# Alanine, aspartate and glutamate metabolism - Saccharomycodes ludwigii
KEGG pathway slud00250
Organism: Saccharomycodes ludwigii (Eukaryotes > Fungi > Ascomycetes > Saccharomycetes)
Genes are placed on KEGG's reference pathway by orthology. The organism may not use every step.
Class: Metabolism > Amino acid metabolism

[GABA (gamma-Aminobutyrate) shunt (module M00027, partly present)]
1. L-Glutamate => 4-Aminobutanoate. Reaction R00261. No gene is listed for this step.
2. 4-Aminobutanoate <=> Succinate semialdehyde. 4-Aminobutanoate + 2-Oxoglutarate <=> Succinate semialdehyde + L-Glutamate (R01648, EC 2.6.1.19). Catalysed by 4-aminobutyrate aminotransferase / (S)-3-amino-2-methylpropionate transaminase: SCDLUD_001447.
3. Succinate semialdehyde => Succinate. Succinate semialdehyde + NAD+ + H2O <=> Succinate + NADH + H+ (R00713, EC 1.2.1.16). Catalysed by succinate-semialdehyde dehydrogenase / glutarate-semialdehyde dehydrogenase: SCDLUD_001594, SCDLUD_002530. Alternatively: Succinate semialdehyde + NADP+ + H2O <=> Succinate + NADPH + H+ (R00714, EC 1.2.1.16, 1.2.1.79). Catalysed by succinate-semialdehyde dehydrogenase / glutarate-semialdehyde dehydrogenase: SCDLUD_001594, SCDLUD_002530.

[Further reactions]
* L-Glutamate <=> Ammonia + 2-Oxoglutarate. L-Glutamate + NAD+ + H2O <=> 2-Oxoglutarate + Ammonia + NADH + H+ (R00243, EC 1.4.1.2). Catalysed by glutamate dehydrogenase: SCDLUD_002978.
* L-Glutamine + 2-Oxoglutarate => L-Glutamate. 2 L-Glutamate + NAD+ <=> L-Glutamine + 2-Oxoglutarate + NADH + H+ (R00093, EC 1.4.1.14). Catalysed by glutamate synthase (NADH): SCDLUD_000217.
* L-Glutamate <=> Ammonia + 2-Oxoglutarate. L-Glutamate + NADP+ + H2O <=> 2-Oxoglutarate + Ammonia + NADPH + H+ (R00248, EC 1.4.1.4). Catalysed by glutamate dehydrogenase (NADP+): SCDLUD_004960.
* L-Glutamate => L-Glutamine. ATP + L-Glutamate + Ammonia <=> ADP + Orthophosphate + L-Glutamine (R00253, EC 6.3.1.2). Catalysed by glutamine synthetase: SCDLUD_000115.
* L-Glutamine => Ammonia + L-Glutamate. L-Glutamine + H2O <=> L-Glutamate + Ammonia (R00256, EC 6.3.5.5). Catalysed by carbamoyl-phosphate synthase large subunit: SCDLUD_000067; carbamoyl-phosphate synthase small subunit: SCDLUD_000788; carbamoyl-phosphate synthase / aspartate carbamoyltransferase: SCDLUD_002630.
* L-Glutamine => Carbamoyl phosphate. 2 ATP + L-Glutamine + HCO3- + H2O <=> 2 ADP + Orthophosphate + L-Glutamate + Carbamoyl phosphate (R00575, EC 6.3.5.5). Catalysed by carbamoyl-phosphate synthase large subunit: SCDLUD_000067; carbamoyl-phosphate synthase small subunit: SCDLUD_000788; carbamoyl-phosphate synthase / aspartate carbamoyltransferase: SCDLUD_002630.
* 2-Oxoglutaramate => 2-Oxoglutarate. 2-Oxoglutaramate + H2O <=> 2-Oxoglutarate + Ammonia (R00269, EC 3.5.1.3). Catalysed by omega-amidase: SCDLUD_000610.
* L-Glutamine => D-Glucosamine 6-phosphate. L-Glutamine + D-Fructose 6-phosphate <=> L-Glutamate + D-Glucosamine 6-phosphate (R00768, EC 2.6.1.16). Catalysed by glutamine---fructose-6-phosphate transaminase (isomerizing): SCDLUD_004027.
* L-Glutamine => 5-Phosphoribosylamine. 5-Phosphoribosylamine + Diphosphate + L-Glutamate <=> L-Glutamine + 5-Phospho-alpha-D-ribose 1-diphosphate + H2O (R01072, EC 2.4.2.14). Catalysed by amidophosphoribosyltransferase: SCDLUD_004437.
* (S)-1-Pyrroline-5-carboxylate <=> L-Glutamate. (S)-1-Pyrroline-5-carboxylate + NAD+ + 2 H2O <=> L-Glutamate + NADH + H+ (R00707, EC 1.2.1.88). Catalysed by 1-pyrroline-5-carboxylate dehydrogenase: SCDLUD_004600.
* (S)-1-Pyrroline-5-carboxylate <=> L-Glutamate. (S)-1-Pyrroline-5-carboxylate + NADP+ + 2 H2O <=> L-Glutamate + NADPH + H+ (R00708, EC 1.2.1.88). Catalysed by 1-pyrroline-5-carboxylate dehydrogenase: SCDLUD_004600.
* L-Alanine <=> Pyruvate. L-Alanine + 2-Oxoglutarate <=> Pyruvate + L-Glutamate (R00258, EC 2.6.1.2). Catalysed by alanine transaminase: SCDLUD_001699.
* L-Alanine => Pyruvate. L-Alanine + Glyoxylate <=> Pyruvate + Glycine (R00369, EC 2.6.1.44). Catalysed by alanine-glyoxylate transaminase / serine-glyoxylate transaminase / serine-pyruvate transaminase: SCDLUD_000613.
* 2-Oxosuccinamate => Oxaloacetate. 2-Oxosuccinamate + H2O <=> Oxaloacetate + Ammonia (R00348, EC 3.5.1.3). Catalysed by omega-amidase: SCDLUD_000610.
* L-Aspartate <=> Oxaloacetate. L-Aspartate + 2-Oxoglutarate <=> Oxaloacetate + L-Glutamate (R00355, EC 2.6.1.1). Catalysed by aspartate aminotransferase, cytoplasmic: SCDLUD_003978.
* L-Asparagine => L-Aspartate. L-Asparagine + H2O <=> L-Aspartate + Ammonia (R00485, EC 3.5.1.1). Catalysed by L-asparaginase: SCDLUD_004575.
* L-Aspartate <=> L-Asparagine. ATP + L-Aspartate + L-Glutamine + H2O <=> AMP + Diphosphate + L-Asparagine + L-Glutamate (R00578, EC 6.3.5.4). Catalysed by asparagine synthase (glutamine-hydrolysing): SCDLUD_002387.
* L-Aspartate => N6-(1,2-Dicarboxyethyl)-AMP. GTP + IMP + L-Aspartate <=> GDP + Orthophosphate + N6-(1,2-Dicarboxyethyl)-AMP (R01135, EC 6.3.4.4). Catalysed by adenylosuccinate synthase: SCDLUD_003022.
* N6-(1,2-Dicarboxyethyl)-AMP => Fumarate. N6-(1,2-Dicarboxyethyl)-AMP <=> Fumarate + AMP (R01083, EC 4.3.2.2). Catalysed by adenylosuccinate lyase: SCDLUD_000821.
* L-Aspartate => N-Carbamoyl-L-aspartate. Carbamoyl phosphate + L-Aspartate <=> Orthophosphate + N-Carbamoyl-L-aspartate (R01397, EC 2.1.3.2). Catalysed by carbamoyl-phosphate synthase / aspartate carbamoyltransferase: SCDLUD_002630.
* L-Aspartate => N-(L-Arginino)succinate. ATP + L-Citrulline + L-Aspartate <=> AMP + Diphosphate + N-(L-Arginino)succinate (R01954, EC 6.3.4.5). Catalysed by argininosuccinate synthase: SCDLUD_005139.
* N-(L-Arginino)succinate => Fumarate. N-(L-Arginino)succinate <=> Fumarate + L-Arginine (R01086, EC 4.3.2.1). Catalysed by argininosuccinate lyase: SCDLUD_003457.

[Compounds on the reference map, across all species]
Ammonia; Pyruvate; L-Glutamate; 2-Oxoglutarate; Oxaloacetate; L-Alanine; Succinate; L-Aspartate; L-Glutamine; Fumarate; L-Asparagine; Citrate; Carbamoyl phosphate; Succinate semialdehyde; 4-Aminobutanoate; D-Glucosamine 6-phosphate; D-Aspartate; N-Carbamoyl-L-aspartate; 2-Oxoglutaramate; N-Acetyl-L-aspartate; 2-Oxosuccinamate; 5-Phosphoribosylamine; N-(L-Arginino)succinate; N6-(1,2-Dicarboxyethyl)-AMP; (S)-1-Pyrroline-5-carboxylate; N-Acetylaspartylglutamate; beta-Citryl-L-glutamate; N-Acetylaspartylglutamylglutamate

[Related pathways]
* Glycolysis / Gluconeogenesis; Citrate cycle (TCA cycle); Arginine biosynthesis; Purine metabolism; Pyrimidine metabolism; Glycine, serine and threonine metabolism; Monobactam biosynthesis; Lysine biosynthesis; Arginine and proline metabolism; Histidine metabolism; beta-Alanine metabolism; Cyanoamino acid metabolism; D-Amino acid metabolism; Glutathione metabolism; Amino sugar and nucleotide sugar metabolism; Pyruvate metabolism; Glyoxylate and dicarboxylate metabolism; Butanoate metabolism; C5-Branched dibasic acid metabolism; Nicotinate and nicotinamide metabolism; Pantothenate and CoA biosynthesis; Porphyrin metabolism; Nitrogen metabolism
